A KEGG organism pathway
Organism: Micromonas commoda (Eukaryotes > Plants > Green algae > Mamiellophyceae)
Derived from the reference map by orthology, which does not show that the pathway is active here.

[Genes]
- MICPUN_107913: predicted protein [K03033]
- MICPUN_85017: predicted protein [K06693]
- MICPUN_108413: predicted protein [K03035]
- MICPUN_108424: predicted protein [K03036]
- MICPUN_109050: predicted protein [K03037]
- MICPUN_93499: predicted protein [K03038]
- MICPUN_87774: predicted protein [K03039]
- MICPUN_107792: predicted protein [K03030]
- MICPUN_106499: predicted protein [K03031]
- MICPUN_57984: predicted protein [K10881]
- MICPUN_51612: predicted protein [K03029]
- MICPUN_90309: predicted protein [K03028]
- MICPUN_60141: proteasome regulatory complex component protein [K03032]
- MICPUN_52590: adhesion regulating molecule [K06691]
- MICPUN_51697: predicted protein [K03061]
- MICPUN_106840: predicted protein [K03062]
- MICPUN_93957: proteasomal ATPase [K03066]
- MICPUN_78817: proteasomal ATPase [K03064]
- MICPUN_107027: predicted protein [K03065]
- MICPUN_108299: predicted protein [K03063]
- MICPUN_99193: predicted protein [K06699]
- MICPUN_107861: predicted protein [K02730; EC 3.4.25.1]
- MICPUN_56599: predicted protein [K02726; EC 3.4.25.1]
- PAC1 (MICPUN_113362): proteasome_alpha-4 subunit [K02728; EC 3.4.25.1]
- MICPUN_55406: predicted protein [K02731; EC 3.4.25.1]
- MICPUN_107684: predicted protein [K02729; EC 3.4.25.1]
- PAF2 (MICPUN_55518): proteasome subunit alpha type-1-b [K02725; EC 3.4.25.1]
- MICPUN_108591: predicted protein [K02727; EC 3.4.25.1]
- MICPUN_59004: predicted protein [K02738; EC 3.4.25.1]
- PSB7 (MICPUN_107407): predicted protein [K02739; EC 3.4.25.1]
- MICPUN_91802: predicted protein [K02735; EC 3.4.25.1]
- MICPUN_109546: predicted protein [K02734; EC 3.4.25.1]
- MICPUN_96064: predicted protein [K02737; EC 3.4.25.1]
- MICPUN_81202: predicted protein [K02732; EC 3.4.25.1]
- MICPUN_107947: predicted protein [K02736; EC 3.4.25.1]
- MICPUN_62045: predicted protein [K11599]

The pathway described above: Proteasome - Micromonas commoda
KEGG pathway mis03050
Class: Genetic Information Processing > Folding, sorting and degradation
